Peptidoglycan biosynthesis in Adlercreutzia hattorii
Subsystem of 2707299.3 (emmamglass/ProbioticsAndWomensHealth), a genome-scale metabolic model of Adlercreutzia hattorii. It holds 6 reactions and 10 genes.
The model file names no subsystems; reactions are grouped by the subsystem or pathway that their identifiers have in BiGG, VMH, KEGG or MetaCyc, so a group may be only a fragment of its pathway.
Gene identifiers with a prefix, such as psed:DM292_00360, appear to be sequence matches in KEGG and can belong to other species.

- Bactoprenyl diphosphate + H2O → Undecaprenylphosphate + Phosphate + 2 H+ in the cytosol. Undecaprenyl-diphosphate phosphohydrolase (EC 3.6.1.27), encoded by psed:DM292_00360 or bhan:CGC63_05675 or aeq:AEQU_0459.
- UDPMurAc(oyl-L-Ala-D-gamma-Glu-L-Lys-D-Ala-D-Ala) + Undecaprenylphosphate ⇌ MurAc(oyl-L-Ala-D-gamma-Glu-L-Lys-D-Ala-D-Ala)-diphospho- undecaprenol + UMP in the cytosol. Udpmurac(Oyl-L-Ala-D-Gamma-Glu-L-Lys-D-Ala-D-Ala):Undecaprenyl-Phosphate Phospho-N-Acetylmuramoyl-Pentapeptide-Transferase (EC 2.7.8.13), encoded by aeq:AEQU_1425.
- Undecaprenylphosphate + UDP-N-acetylmuramoyl-L-alanyl-D-glutamyl-6-carboxy-L-lysyl-D-alanyl- D-alanine ⇌ Undecaprenyl-diphospho-N-acetylmuramoyl-L-alanyl-D-glutamyl-meso-2-6-diaminopimeloyl-D-alanyl-D-alanine + UMP in the cytosol. Udp-N-Acetylmuramoyl-L-Alanyl-Gamma-D-Glutamyl-Meso-2,6-Diaminopimeloyl-D-Alanyl-D-Alanine:Undecaprenyl-Phosphate Phospho-N-Acetylmuramoyl-Pentapeptide-Transferase (EC 2.7.8.13), encoded by aeq:AEQU_1425.
- Undecaprenyl-diphospho-N-acetylmuramoyl-L-alanyl-D-glutamyl-meso-2-6-diaminopimeloyl-D-alanyl-D-alanine + UDP-N-acetylglucosamine ⇌ Undecaprenyl-diphospho-N-acetylmuramoyl--N-acetylglucosamine-L-ala-D-glu-meso-2-6-diaminopimeloyl-D-ala-D-ala + UDP in the cytosol. Udp-N-Acetyl-D-Glucosamine:Undecaprenyl-Diphospho-N-Acetylmuramoyl-L-Alanyl-Gamma-D-Glutamyl-Meso-2,6-Diaminopimeloyl-D-Alanyl-D-Alanine 4-Beta-N-Acetylglucosaminlytransferase (EC 2.4.1.227), encoded by aeq:AEQU_1422 or lxy:O159_16300.
- UDP-N-acetylglucosamine + MurAc(oyl-L-Ala-D-gamma-Glu-L-Lys-D-Ala-D-Ala)-diphospho- undecaprenol ⇌ Undecaprenyl-diphospho-N-acetylmuramoyl-(N-acetylglucosamine)-L-alanyl-gamma-D-glutamyl-L-lysyl-D-alanyl-D-alanine + UDP in the cytosol. Udp-N-Acetyl-D-Glucosamine:N-Acetyl-Alpha-D-Muramyl(Oyl-L-Ala-Gamma-D-Glu-L-Lys-D-Ala-D-Ala)-Diphosphoundecaprenol 4-Beta-N-Acetylglucosaminlytransferase (EC 2.4.1.227), encoded by aeq:AEQU_1422 or lxy:O159_16300.
- UDP-N-acetylmuramoyl-L-alanyl-D-glutamyl-L-lysine + ATP + Ala-Ala ⇌ UDP-N-acetylmuramoyl-L-alanyl-D-glutamyl-L-lysyl-D-alanyl-D-alanine + ADP + Phosphate + H+ in the cytosol. Udp-N-Acetylmuramoyl-L-Alanyl-D-Glutamyl-L-Lysine:Alanyl-D-Alanine Ligase (Adp-Forming) (EC 6.3.2.10), encoded by halk:CUU95_12670 or dsf:UWK_01734 or aeq:AEQU_1426 or slac:SKTS_14590.

Genes: psed:DM292_00360, bhan:CGC63_05675, aeq:AEQU_0459, halk:CUU95_12670, dsf:UWK_01734, aeq:AEQU_1426, slac:SKTS_14590, aeq:AEQU_1425, aeq:AEQU_1422, lxy:O159_16300